Monobactam biosynthesis - Helicobacter apodemus
KEGG pathway had00261
Organism: Helicobacter apodemus (Prokaryotes > Bacteria > Campylobacterota > Helicobacter)
The steps and any description are KEGG's general ones. This genome's genes are matched to them by orthology.
Only part of this genome's gene assignments is listed here.
Class: Metabolism > Biosynthesis of other secondary metabolites

Reactions
- L-Aspartate => 4-Phospho-L-aspartate. ATP + L-Aspartate <=> ADP + 4-Phospho-L-aspartate (R00480, EC 2.7.2.4). Catalysed by aspartate kinase: CDV25_01980.
- (2S,4S)-4-Hydroxy-2,3,4,5-tetrahydrodipicolinate => 2,3,4,5-Tetrahydrodipicolinate. 2,3,4,5-Tetrahydrodipicolinate + NAD+ + H2O <=> (2S,4S)-4-Hydroxy-2,3,4,5-tetrahydrodipicolinate + NADH + H+ (R04198, EC 1.17.1.8). Catalysed by 4-hydroxy-tetrahydrodipicolinate reductase: CDV25_04105.
- (2S,4S)-4-Hydroxy-2,3,4,5-tetrahydrodipicolinate => 2,3,4,5-Tetrahydrodipicolinate. 2,3,4,5-Tetrahydrodipicolinate + NADP+ + H2O <=> (2S,4S)-4-Hydroxy-2,3,4,5-tetrahydrodipicolinate + NADPH + H+ (R04199, EC 1.17.1.8). Catalysed by 4-hydroxy-tetrahydrodipicolinate reductase: CDV25_04105.

Other genes on the map
- CDV25_05500: aspartate-semialdehyde dehydrogenase [K00133; EC 1.2.1.11]
